Fatty acid biosynthesis in uncultured Gardnerella sp.
Subsystem of 293424.15 (emmamglass/bacterialvaginosis_interactions), a genome-scale metabolic model of uncultured Gardnerella sp.. It holds 33 reactions and 4 genes.
The model file names no subsystems; reactions are grouped by the subsystem or pathway that their identifiers have in BiGG, VMH, KEGG or MetaCyc, so a group may be only a fragment of its pathway.
Gene identifiers with a prefix, such as gva:HMPREF0424_0949, appear to be sequence matches in KEGG and can belong to other species.

1. Acyl-Coenzyme A Ligase (rxn37337_c), EC 6.2.1.3
   CoA + Palmitate + ATP → Palmitoyl-CoA + PPi + AMP + H+  (cytosol)
   Genes: gva:HMPREF0424_0949 or gva:HMPREF0424_0860

2. 3-Oxo-Dodecanoyl-[Acyl-Carrier Protein] Reductase (rxn38489_c), EC 1.1.1.100, 2.3.1.85, 2.3.1.86
   D-3-Hydroxydodecanoyl-[acp] + NADP ⇌ 3-oxododecanoyl-acp + NADPH  (cytosol)
   Genes: gva:HMPREF0424_1197

3. 3-oxo-dodecanoyl-[acyl-carrier protein] synthase (rxn38487_c), EC 2.3.1.179, 2.3.1.180, 2.3.1.41
   Decanoyl-ACP + Malonyl-acyl-carrierprotein- ⇌ CO2 + 3-oxododecanoyl-acp + ACP  (cytosol)
   Genes: gva:HMPREF0424_1197

4. 3-oxoacyl-[acyl-carrier-protein] synthase (rxn31276_c), EC 2.3.1.179, 2.3.1.180, 2.3.1.41
   Myristoyl-ACP + Malonyl-acyl-carrierprotein- ⇌ 3-oxohexadecanoyl-acp + ACP + CO2  (cytosol)
   Genes: gva:HMPREF0424_1197

5. (3R)-3-Hydroxypalmitoyl-[acyl-carrier-protein]:NADP+ oxidoreductase (rxn31257_c), EC 1.1.1.100, 2.3.1.85, 2.3.1.86
   R-3-hydroxypalmitoyl-acyl-carrierprotein- + NADP + 2 H+ ⇌ NADPH + 3-oxohexadecanoyl-acp  (cytosol)
   Genes: gva:HMPREF0424_1197

6. Acetoacetyl-[Acyl-Carrier Protein] Synthase (rxn37965_c), EC 2.3.1.179, 2.3.1.180, 2.3.1.41
   Acetyl-ACP + Malonyl-acyl-carrierprotein- ⇌ Acetoacetyl-ACP + CO2 + ACP  (cytosol)
   Genes: gva:HMPREF0424_1197

7. (3R)-3-Hydroxybutanoyl-[acyl-carrier protein]:NADP+ oxidoreductase (rxn31254_c), EC 1.1.1.100, 2.3.1.85, 2.3.1.86
   (R)-3-Hydroxybutanoyl-[acyl-carrier protein] + NADP ⇌ NADPH + Acetoacetyl-ACP  (cytosol)
   Genes: gva:HMPREF0424_1197

8. 3-Oxoacyl-[Acyl-Carrier-Protein] Synthase Homolog (rxn30096_c), EC 2.3.1.-, 2.3.1.179, 2.3.1.41
   hexadecanoyl-acp + H+ + Malonyl-acyl-carrierprotein- ⇌ 3-Oxostearoyl-[acp] + CO2 + ACP  (cytosol)
   Genes: gva:HMPREF0424_1197

9. Beta-Ketoacyl-Acp Synthetase (rxn38490_c), EC 2.3.1.179, 2.3.1.180, 2.3.1.41
   Dodecanoyl-ACP + Malonyl-acyl-carrierprotein- ⇌ CO2 + 3-oxotetradecanoyl-acp + ACP  (cytosol)
   Genes: gva:HMPREF0424_1197

10. 3-Oxo-Meristoyl-[Acyl-Carrier Protein] Reductase (rxn38492_c), EC 1.1.1.100, 2.3.1.85, 2.3.1.86
   HMA + NADP ⇌ 3-oxotetradecanoyl-acp + NADPH  (cytosol)
   Genes: gva:HMPREF0424_1197

11. FabD (rxn30156_c), EC 2.3.1.39, 2.3.1.85, 2.3.1.86
   Malonyl-CoA + H+ + ACP ⇌ CoA + Malonyl-acyl-carrierprotein-  (cytosol)
   Genes: gva:HMPREF0424_1197

12. 3-oxo-decanoyl-[acyl-carrier protein] synthase (rxn38486_c), EC 2.3.1.179, 2.3.1.180, 2.3.1.41
   Octanoyl-ACP + Malonyl-acyl-carrierprotein- ⇌ 3-oxodecanoyl-acp + CO2 + ACP  (cytosol)
   Genes: gva:HMPREF0424_1197

13. (3R)-3-Hydroxydecanoyl-[acyl-carrier-protein]:NADP+ oxidoreductase (rxn31255_c), EC 1.1.1.100, 2.3.1.85, 2.3.1.86
   (R)-3-Hydroxydecanoyl-[acyl-carrier protein] + NADP ⇌ NADPH + H+ + 3-oxodecanoyl-acp  (cytosol)
   Genes: gva:HMPREF0424_1197

14. 3-oxoacyl-[acyl-carrier-protein] synthase III, beta-ketoacyl-ACP synthase III / 3-ketoacyl-acyl carrier protein synthase III (KAS III) (rxn31225_c), EC 2.3.1.179, 2.3.1.180, 2.3.1.38
   Acetyl-CoA + ACP ⇌ CoA + Acetyl-ACP  (cytosol)
   Genes: gva:HMPREF0424_1197

15. 3-oxo-hexanoyl-[acyl-carrier protein] synthase (rxn38482_c), EC 2.3.1.179, 2.3.1.180, 2.3.1.41
   Butyryl-ACP + Malonyl-acyl-carrierprotein- ⇌ 3-Oxohexanoyl-[acp] + CO2 + ACP  (cytosol)
   Genes: gva:HMPREF0424_1197

16. 3-Hydroxyhexanoyl-[Acyl-Carrier Protein] Reductase (rxn38484_c), EC 1.1.1.100, 2.3.1.85, 2.3.1.86
   NADP + D-3-Hydroxyhexanoyl-[acp] ⇌ NADPH + 3-Oxohexanoyl-[acp]  (cytosol)
   Genes: gva:HMPREF0424_1197

17. 3-oxo-octanoyl-[acyl-carrier protein] synthase (rxn38485_c), EC 2.3.1.179, 2.3.1.180, 2.3.1.41
   H+ + Hexanoyl-ACP + Malonyl-acyl-carrierprotein- ⇌ CO2 + 3-oxooctanoyl-acp + ACP  (cytosol)
   Genes: gva:HMPREF0424_1197

18. (3R)-3-Hydroxyoctanoyl-[acyl-carrier-protein]:NADP+ oxidoreductase (rxn31256_c), EC 1.1.1.100, 2.3.1.85, 2.3.1.86
   (R)-3-Hydroxyoctanoyl-[acyl-carrier protein] + NADP ⇌ 3-oxooctanoyl-acp + NADPH + H+  (cytosol)
   Genes: gva:HMPREF0424_1197

19. Trans Dodec-2-Enoyl-[Acp] Reductase (rxn25749_c), EC 1.3.1.9, 2.3.1.86
   Dodecanoyl-ACP + NAD ⇌ (2E)-Dodecenoyl-[acp] + NADH + 2 H+  (cytosol)
   Genes: gva:HMPREF0424_1197

20. Fatty-Acid Synthase (rxn31325_c), EC 2.3.1.85, 2.3.1.86, 4.2.1.58
   D-3-Hydroxydodecanoyl-[acp] ⇌ H2O + (2E)-Dodecenoyl-[acp]  (cytosol)
   Genes: gva:HMPREF0424_1197

21. 2enoyl-acp reductase (c10:0) (rxn31272_c), EC 1.3.1.9, 2.3.1.86
   Decanoyl-ACP + NAD ⇌ (2E)-Decenoyl-[acp] + NADH + 2 H+  (cytosol)
   Genes: gva:HMPREF0424_1197

22. Fatty-Acid Synthase (rxn31324_c), EC 2.3.1.85, 2.3.1.86, 4.2.1.58
   (R)-3-Hydroxydecanoyl-[acyl-carrier protein] ⇌ H2O + H+ + (2E)-Decenoyl-[acp]  (cytosol)
   Genes: gva:HMPREF0424_1197

23. Fatty-Acid Synthase (rxn31323_c), EC 2.3.1.85, 2.3.1.86, 4.2.1.58
   (R)-3-Hydroxyoctanoyl-[acyl-carrier protein] ⇌ (2E)-Octenoyl-[acp] + H2O  (cytosol)
   Genes: gva:HMPREF0424_1197

24. Trans Oct-2-Enoyl-[Acp] Reductase (rxn25746_c), EC 1.3.1.9, 2.3.1.86
   Octanoyl-ACP + NAD ⇌ NADH + H+ + (2E)-Octenoyl-[acp]  (cytosol)
   Genes: gva:HMPREF0424_1197

25. Fatty-Acid Synthase (rxn31326_c), EC 2.3.1.85, 2.3.1.86, 4.2.1.59
   HMA ⇌ (2E)-Tetradecenoyl-[acp] + H2O  (cytosol)
   Genes: gva:HMPREF0424_1197

26. C-acyltransferase(decarboxylating, oxoacyl- and enoyl-reducing) (rxn31275_c), EC 1.3.1.9, 2.3.1.86
   NAD + Myristoyl-ACP ⇌ NADH + 2 H+ + (2E)-Tetradecenoyl-[acp]  (cytosol)
   Genes: gva:HMPREF0424_1197

27. 2enoyl-acp reductase (c16:0) (rxn31277_c), EC 1.3.1.9, 2.3.1.86
   NAD + hexadecanoyl-acp ⇌ (2E)-Hexadecenoyl-[acp] + NADH + H+  (cytosol)
   Genes: gva:HMPREF0424_1197

28. Fatty-Acid Synthase (rxn31327_c), EC 2.3.1.85, 2.3.1.86, 4.2.1.61
   2 H+ + R-3-hydroxypalmitoyl-acyl-carrierprotein- ⇌ H2O + (2E)-Hexadecenoyl-[acp]  (cytosol)
   Genes: gva:HMPREF0424_1197

29. Trans Hex-2-Enoyl-[Acp]-Reductase (rxn25745_c), EC 1.3.1.9, 2.3.1.86
   Hexanoyl-ACP + NAD ⇌ (2E)-Hexenoyl-[acp] + NADH + H+  (cytosol)
   Genes: gva:HMPREF0424_1197

30. Fatty-Acid Synthase (rxn31322_c), EC 2.3.1.85, 2.3.1.86, 4.2.1.58
   D-3-Hydroxyhexanoyl-[acp] ⇌ H2O + (2E)-Hexenoyl-[acp]  (cytosol)
   Genes: gva:HMPREF0424_1197

31. 2enoyl-acp reductase (c4:0) (rxn31253_c), EC 1.3.1.9, 2.3.1.86
   Butyryl-ACP + NAD ⇌ But-2-enoyl-[acyl-carrier protein] + NADH + 2 H+  (cytosol)
   Genes: gva:HMPREF0424_1197

32. Crotonoyl-[Acyl-Carrier-Protein] Hydratase (rxn31321_c), EC 4.2.1.58
   (R)-3-Hydroxybutanoyl-[acyl-carrier protein] ⇌ H2O + But-2-enoyl-[acyl-carrier protein]  (cytosol)
   Genes: gva:HMPREF0424_1197

33. ACCOACr (rxn38011_c), EC 6.4.1.2
   ATP + Acetyl-CoA + H2CO3 → ADP + Phosphate + H+ + Malonyl-CoA  (cytosol)
   Genes: gva:HMPREF0424_1199